AGORA2 Fusobacterium nucleatum CTI 2: Lipopolysaccharide biosynthesis
Organism: Fusobacterium nucleatum CTI 2
30 reactions and 18 genes.

1. 3-deoxy-D-manno-octulosonic-acid 8-phosphate synthease, reversible (KDOPSr), EC 2.5.1.55
   D-Arabinose 5-phosphate + H2O + Phosphoenolpyruvate <-> 3-Deoxy-D-manno-octulosonate 8-phosphate + phosphate  (cytosol)
   Genes: HMPREF1539_RS03230

2. 3-deoxy-manno-octulosonate-8-phosphatase (KDOPP), EC 3.1.3.45
   H2O + 3-Deoxy-D-manno-octulosonate 8-phosphate -> 3-Deoxy-D-manno-2-octulosonate + phosphate  (cytosol)
   Genes: HMPREF1539_RS08195

3. 3-deoxy-manno-octulosonate cytidylyltransferase (KDOCT2), EC 2.7.7.38
   CTP + 3-Deoxy-D-manno-2-octulosonate -> CMP-3-deoxy-D-manno-octulosonate + Diphosphate  (cytosol)
   Genes: HMPREF1539_RS05380

4. 3-deoxy-D-manno-octulosonic acid transferase (CDOSKT), EC 2.4.99.13
   CMP-3-deoxy-D-manno-octulosonate + KDO-lipid IV(A) <-> CMP + H+ + KDO(2)-lipid IV(A)  (cytosol)
   Genes: HMPREF1539_RS01050

5. Endotoxin Synthesis (lauroyl transferase) (EDTXS1), EC 2.3.1.-
   Dodecanoyl-ACP (n-C12:0ACP) + KDO(2)-lipid IV(A) -> acyl carrier protein + KDO(2)-lipid IV(A) with laurate  (cytosol)
   Genes: HMPREF1539_RS04240

6. Endotoxin Synthesis (myristoyl transferase) (EDTXS2), EC 2.3.1.-
   KDO(2)-lipid IV(A) with laurate + Myristoyl-ACP (n-C14:0ACP) -> acyl carrier protein + KDO(2)-lipid (A)  (cytosol)

7. heptosyltransferase I (LPS core synthesis) (HEPT1), EC 2.4.1.-
   ADP-L-glycero-D-manno-heptose + KDO(2)-lipid (A) -> ADP + H+ + heptosyl-kdo2-lipidA  (cytosol)

8. heptosyltransferase II (LPS core synthesis) (HEPT2), EC 2.4.1.-
   ADP-L-glycero-D-manno-heptose + heptosyl-kdo2-lipidA -> ADP + H+ + heptosyl-heptosyl-kdo2-lipidA  (cytosol)
   Genes: HMPREF1539_RS06670 or HMPREF1539_RS06655

9. LPS heptose kinase I (LPS core synthesis) (HEPK1), EC 2.7.1.166
   ATP + heptosyl-heptosyl-kdo2-lipidA -> ADP + H+ + phospho-heptosyl-heptosyl-kdo2-lipidA  (cytosol)

10. heptosyltransferase III (LPS core synthesis) (HEPT3), EC 2.4.1.-
   ADP-L-glycero-D-manno-heptose + phospho-heptosyl-heptosyl-kdo2-lipidA -> ADP + H+ + heptosyl-phospho-heptosyl-heptosyl-kdo2-lipidA  (cytosol)

11. LPS heptose kinase II (LPS core synthesis) (HEPK2), EC 2.7.1.167
   ATP + heptosyl-phospho-heptosyl-heptosyl-kdo2-lipidA -> ADP + H+ + phospho-heptosyl-phospho-heptosyl-heptosyl-kdo2-lipidA  (cytosol)
   Genes: HMPREF1539_RS06660 or HMPREF1539_RS03155

12. 3-deoxy-D-manno-octulosonic acid transferase III (LPS core biosynthesis) (MOAT3C), EC 2.4.99.12
   CMP-3-deoxy-D-manno-octulosonate + phospho-heptosyl-phospho-heptosyl-heptosyl-kdo2-lipidA -> CMP + H+ + kdo-phospho-heptosyl-phospho-heptosyl-heptosyl-kdo2-lipidA  (cytosol)

13. rhamnosyltransferase I (LPS core biosynthesis) (RHAT1), EC 2.4.1.-
   dTDP-L-rhamnose + kdo-phospho-heptosyl-phospho-heptosyl-heptosyl-kdo2-lipidA -> dTDP + H+ + inner core oligosaccharide lipid A (E coli)  (cytosol)

14. glucosyltransferase I (LPS core synthesis) (GLCTR1), EC 2.4.1.-
   inner core oligosaccharide lipid A (E coli) + UDPglucose -> glucosyl-inner core oligosaccharide lipid A + H+ + UDP  (cytosol)

15. galactosyltransferase I (LPS core synthesis) (GALT1), EC 2.4.1.-
   glucosyl-inner core oligosaccharide lipid A + UDPglucose -> galactosyl-glucosyl-inner core oligosaccharide lipid A + H+ + UDP  (cytosol)

16. glucosyltransferase II (LPS core synthesis) (GLCTR2), EC 2.4.1.-
   galactosyl-glucosyl-inner core oligosaccharide lipid A + UDPglucose -> glucosyl-galactosyl-glucosyl-inner core oligosaccharide lipid A + H+ + UDP  (cytosol)

17. glucosyltransferase III (LPS core synthesis) (GLCTR3), EC 2.4.1.-
   glucosyl-galactosyl-glucosyl-inner core oligosaccharide lipid A + UDPglucose -> glucosyl-glucosyl-galactosyl-glucosyl-inner core oligosaccharide lipid A + H+ + UDP  (cytosol)

18. heptosyltransferase IV (LPS core synthesis) (HEPT4), EC 2.4.1.56
   ADP-L-glycero-D-manno-heptose + glucosyl-glucosyl-galactosyl-glucosyl-inner core oligosaccharide lipid A -> ADP + core oligosaccharide lipid A + H+  (cytosol)

19. 3-deoxy-D-manno-octulosonic acid transferase (MOAT), EC 2.4.99.12
   CMP-3-deoxy-D-manno-octulosonate + 2,3,23-Tetrakis(beta-hydroxymyristoyl)-D-glucosaminyl-1,6-beta-D-glucosamine 1,4-bisphosphate -> CMP + H+ + KDO-lipid IV(A)  (cytosol)
   Genes: HMPREF1539_RS01050

20. sedoheptulose 7-phosphate isomerase (reversible) (S7PIr), EC 5.3.1.-
   Sedoheptulose 7-phosphate <-> D-Glycero-D-manno-heptose 7-phosphate  (cytosol)
   Genes: HMPREF1539_RS06855

21. D-glycero-D-manno-heptose 7-phosphate kinase (GMHEPK), EC 2.7.1.167, 2.7.7.70
   ATP + D-Glycero-D-manno-heptose 7-phosphate -> ADP + D-Glycero-D-manno-heptose 1,7-bisphosphate + H+  (cytosol)
   Genes: (HMPREF1539_RS00130 or HMPREF1539_RS04680) or (HMPREF1539_RS00130 or HMPREF1539_RS04680)

22. D-glycero-D-manno-heptose 1,7-bisphosphate phosphatase (GMHEPPA), EC 3.1.3.82, 3.1.3.83
   D-Glycero-D-manno-heptose 1,7-bisphosphate + H2O -> D-Glycero-D-manno-heptose 1-phosphate + phosphate  (cytosol)

23. D-glycero-D-manno-hepose 1-phosphate adenyltransferase (GMHEPAT), EC 2.7.1.167, 2.7.7.70
   ATP + D-Glycero-D-manno-heptose 1-phosphate + H+ -> ADP-D-glycero-D-manno-heptose + Diphosphate  (cytosol)
   Genes: (HMPREF1539_RS00130 or HMPREF1539_RS04680) or (HMPREF1539_RS00130 or HMPREF1539_RS04680)

24. ADP-D-glycero-D-manno-heptose epimerase (AGMHE), EC 5.1.3.20
   ADP-D-glycero-D-manno-heptose -> ADP-L-glycero-D-manno-heptose  (cytosol)
   Genes: HMPREF1539_RS00500

25. dTDP-4-dehydrorhamnose reductase, reversible (TDPDRRr), EC 1.1.1.133
   dTDP-4-dehydro-6-deoxy-L-mannose(2-) + H+ + NADPH <-> dTDP-L-rhamnose + NADP+  (cytosol)

26. UDP-3-O-acetylglucosamine deacetylase (UHGADA), EC 3.5.1.108
   H2O + UDP-3-O-(3-hydroxytetradecanoyl)-N-acetylglucosamine -> Acetate + UDP-3-O-(3-hydroxytetradecanoyl)-D-glucosamine  (cytosol)
   Genes: HMPREF1539_RS06435

27. UDP-3-O-(3-hydroxymyristoyl)glucosamine acyltransferase (U23GAAT), EC 2.3.1.191
   (R)-3-Hydroxytetradecanoyl-[acyl-carrier protein] + UDP-3-O-(3-hydroxytetradecanoyl)-D-glucosamine -> acyl carrier protein + H+ + UDP-2,3-bis(3-hydroxytetradecanoyl)glucosamine  (cytosol)
   Genes: HMPREF1539_RS09975

28. Lipid A disaccaride synthase (LPADSS), EC 2.4.1.182
   2,3-Bis(3-hydroxytetradecanoyl)-beta-D-glucosaminyl 1-phosphate + UDP-2,3-bis(3-hydroxytetradecanoyl)glucosamine -> H+ + Lipid A Disaccharide + UDP  (cytosol)
   Genes: HMPREF1539_RS06415

29. Tetraacyldisaccharide 4kinase (TDSK), EC 2.7.1.130
   ATP + Lipid A Disaccharide -> ADP + H+ + 2,3,23-Tetrakis(beta-hydroxymyristoyl)-D-glucosaminyl-1,6-beta-D-glucosamine 1,4-bisphosphate  (cytosol)
   Genes: HMPREF1539_RS03690

30. UDP-sugar hydrolase (USHD), EC 3.6.1.45
   H2O + UDP-2,3-bis(3-hydroxytetradecanoyl)glucosamine -> 2 H+ + 2,3-Bis(3-hydroxytetradecanoyl)-beta-D-glucosaminyl 1-phosphate + UMP  (cytosol)
   Genes: HMPREF1539_RS06420